Organism: Candidatus Saccharimonas aalborgensis, genome GCF_000392435.1 (Other_Bacteria); 1 of 4 orthologous groups of one pathway present.

- ProB, Glutamate 5-kinase (COG0263; EC 2.7.2.11): L336_RS03860 (WP_015641904.1, 246 aa)
  L-glutamate + ATP = L-glutamyl 5-phosphate + ADP
Not found in this genome: ProA (COG0014), ProC (COG0345), OCDMu (COG2423)

Pathway or system: Proline biosynthesis.
